One subsystem of AGORA2 Afipia birgiae 34632, a genome-scale metabolic model of Afipia birgiae 34632, version 2.01: 11 reactions and 19 genes.

1. N-acetylmannosamine 6-phosphate epimerase, EC 5.1.3.9
   N-acetyl-D-mannosamine 6-phosphate(2-) ⇌ N-acetyl-D-glucosamine 6-phosphate(2-)  (cytosol)
   Genes: g.25402.CDS.3304 or g.25402.CDS.2804 or g.25402.CDS.4027

2. CDPglucose 4,6-hydro-lyase, EC 4.2.1.45
   CDPglucose → CDP-4-dehydro-6-deoxy-D-glucose + H2O  (cytosol)
   Genes: g.25402.CDS.4640

3. Glutamine-Fructose-6-Phosphate Transaminase, EC 2.6.1.16
   D-Fructose 6-phosphate + L-glutamine → D-Glucosamine 6-phosphate + L-glutamate  (cytosol)
   Genes: 1197906.5.1952.peg

4. UDP-N-Acetylglucosamine Diphosphorylase, EC 2.7.7.23
   N-Acetyl-D-glucosamine 1-phosphate + H+ + UTP → Diphosphate + UDP-N-acetyl-alpha-D-glucosamine(2-)  (cytosol)
   Genes: 1197906.5.1950_5_4.peg

5. UDP-N-acetylglucosamine 2-epimerase, EC 5.1.3.14
   UDP-N-acetyl-alpha-D-glucosamine(2-) ⇌ UDP-N-acetyl-D-mannosamine  (cytosol)
   Genes: g.25402.CDS.1047

6. beta-1,4-N-acetylmannosaminyltransferase, EC 2.4.1.187
   UDP-N-acetyl-D-mannosamine + Undecaprenyl diphospho N-acetyl-glucosamine ⇌ N-Acetyl-beta-D-mannosaminyl-1,4-N-acetyl-D- glucosaminyldiphosphoundecaprenol + H+ + UDP  (cytosol)
   Genes: g.25402.CDS.3987 or g.25402.CDS.1850

7. UDP-N-acetyl-D-glucosamine 2-epimerase (Hydrolysis), EC 3.2.1.183, 5.1.3.14, 5.1.3.7
   H2O + UDP-N-acetyl-alpha-D-glucosamine(2-) ⇌ N-acetyl-D-mannosamine + H+ + UDP  (cytosol)
   Genes: g.25402.CDS.1047

8. N-acetylneuraminate synthase, EC 2.5.1.56, 4.1.3.19
   N-acetyl-D-mannosamine + H2O + Phosphoenolpyruvate → N-acetylneuraminate + phosphate  (cytosol)
   Genes: g.25402.CDS.3762

9. UDP-N-Acetylglucosamine 4-Epimerase, EC 5.1.3.7
   UDP-N-acetyl-alpha-D-glucosamine(2-) ⇌ UDP-N-acetyl-D-galactosamine(2-)  (cytosol)
   Genes: g.25402.CDS.1348 or g.25402.CDS.2227 or g.25402.CDS.3513 or g.25402.CDS.3744 or g.25402.CDS.1221 or g.25402.CDS.693 or g.25402.CDS.1486

10. UDP-N-acetylglucosamine acyltransferase, EC 2.3.1.129
   (R)-3-Hydroxytetradecanoyl-[acyl-carrier protein] + UDP-N-acetyl-alpha-D-glucosamine(2-) ⇌ acyl carrier protein + UDP-3-O-(3-hydroxytetradecanoyl)-N-acetylglucosamine  (cytosol)
   Genes: g.25402.CDS.1228

11. UDP-N-acetylglucosamine 1-carboxyvinyltransferase (EC 2.5.1.7)
   Phosphoenolpyruvate + UDP-N-acetyl-alpha-D-glucosamine(2-) ⇌ phosphate + UDP-N-acetyl-3-O-(1-carboxyvinyl)-D-glucosamine  (cytosol)
   Genes: g.25402.CDS.337

Genes: g.25402.CDS.3762, g.25402.CDS.3304, g.25402.CDS.2804, g.25402.CDS.4027, g.25402.CDS.4640, 1197906.5.1952.peg, g.25402.CDS.3987, g.25402.CDS.1850, g.25402.CDS.1047, g.25402.CDS.1348, g.25402.CDS.2227, g.25402.CDS.3513, g.25402.CDS.3744, g.25402.CDS.1221, g.25402.CDS.693, g.25402.CDS.1486, g.25402.CDS.1228, g.25402.CDS.337, 1197906.5.1950_5_4.peg

Subsystem: Aminosugar metabolism